Organism: Pectobacterium fontis. Proteins placed by automatic annotation (unreviewed entries).

Sub-pathway: 4-amino-4-deoxy-alpha-L-arabinose undecaprenyl phosphate from UDP-4-deoxy-4-formamido-beta-L-arabinose and undecaprenyl phosphate
Step 1 of 2: undecaprenyl-phosphate 4-deoxy-4-formamido-L-arabinose transferase (EC 2.4.2.53). Genes: arnC (OI69_03540, A0A7V8L7I4)
  UDP-4-deoxy-4-formamido-beta-L-arabinose + di-trans,octa-cis-undecaprenyl phosphate = 4-deoxy-4-formamido-alpha-L-arabinopyranosyl di-trans,octa-cis-undecaprenyl phosphate + UDP [RHEA:27722]
Step 2 of 2: 4-deoxy-4-formamido-L-arabinose-phosphoundecaprenol deformylase (EC 3.5.1.n3). Genes: arnD (OI69_03530, A0A7V8ILG8)
  4-deoxy-4-formamido-alpha-L-arabinopyranosyl di-trans,octa-cis-undecaprenyl phosphate + H2O = 4-amino-4-deoxy-alpha-L-arabinopyranosyl di-trans,octa-cis-undecaprenyl phosphate + formate [RHEA:27734]

Pathway: 4-amino-4-deoxy-alpha-L-arabinose undecaprenyl phosphate biosynthesis (glycolipid biosynthesis) in Pectobacterium fontis.
